Glutamine biosynthesis in Zymomonas mobilis sub mobilis NCIMB 11163

Genome GCF_000024245.1 (Alphaproteobacteria); 5 of 6 orthologous groups present.

- GlnA, Glutamine synthetase (COG0174; EC 6.3.1.2): ZA10_RS03925 (WP_011240398.1, 470 aa)
  L-glutamate + NH4(+) + ATP = L-glutamine + ADP + phosphate + H(+)
- GltB1, Glutamate synthase domain 1 (COG0067; EC 1.4.1.13): ZA10_RS01065 (WP_012816961.1, 1531 aa)
  2 L-glutamate + NADP(+) = L-glutamine + 2-oxoglutarate + NADPH + H(+)
- GltB2, Glutamate synthase domain 2 (COG0069; EC 1.4.1.13): ZA10_RS01065 (WP_012816961.1, 1531 aa)
  2 L-glutamate + NADP(+) = L-glutamine + 2-oxoglutarate + NADPH + H(+)
- GltB3, Glutamate synthase domain 3 (COG0070; EC 1.4.1.13): ZA10_RS01065 (WP_012816961.1, 1531 aa)
  2 L-glutamate + NADP(+) = L-glutamine + 2-oxoglutarate + NADPH + H(+)
- GltD, NADPH-dependent glutamate synthase small chain (COG0493; EC 1.4.1.13): ZA10_RS01070 (WP_011240946.1, 490 aa)
  2 L-glutamate + NADP(+) = L-glutamine + 2-oxoglutarate + NADPH + H(+)
Not found in this genome: GdhA (COG0334)
